Glycerophospholipid metabolism in Candidatus Pelagibacter ubique HTCC1062
Subsystem of KBase model GCF_000012345.1, a genome-scale metabolic model of Candidatus Pelagibacter ubique HTCC1062. It holds 51 reactions and 9 genes.
The model file names no subsystems; reactions are grouped by the subsystem or pathway that their identifiers have in BiGG, VMH, KEGG or MetaCyc, so a group may be only a fragment of its pathway.

1. sn-Glycerol-3-phosphate:NADP+ 2-oxidoreductase, EC 1.1.1.94
   NADP + Glycerol-3-phosphate <=> NADPH + H+ + Glycerone-phosphate  (cytosol)
   Genes: SAR11_RS06480

2. sn-Glycerol-3-phosphate:NAD+ 2-oxidoreductase, EC 1.1.1.8, 1.1.1.94
   NAD + Glycerol-3-phosphate <=> NADH + H+ + Glycerone-phosphate  (cytosol)
   Genes: SAR11_RS06480

3. glycerol-3-phosphate acyltransferase (C18:0), EC 2.3.1.15
   H+ + Glycerol-3-phosphate + Octadecanoyl-ACP => ACP + 1-octadecanoyl-sn-glycerol 3-phosphate  (cytosol)
   Genes: plsY [SAR11_RS05410] and plsX [SAR11_RS05185]

4. 1-octadecanoyl-sn-glycerol 3-phosphate O-acyltransferase (n-C18:0), EC 2.3.1.51
   2 H+ + Octadecanoyl-ACP + 1-octadecanoyl-sn-glycerol 3-phosphate => ACP + 1,2-dioctadecanoyl-sn-glycerol 3-phosphate  (cytosol)
   Genes: SAR11_RS02065

5. CDP-diacylglycerol synthetase (n-C18:0), EC 2.7.7.41
   CTP + 1,2-dioctadecanoyl-sn-glycerol 3-phosphate <=> PPi + H+ + CDP-1,2-dioctadecanoylglycerol  (cytosol)
   Genes: SAR11_RS04565

6. Phosphatidylserine syntase (n-C18:0), EC 2.7.8.8
   L-Serine + CDP-1,2-dioctadecanoylglycerol => CMP + 2 H+ + phosphatidylserine dioctadecanoyl  (cytosol)
   Genes: pssA [SAR11_RS03275]

7. Phosphatidylserine decarboxylase (n-C18:0), EC 4.1.1.65
   2 H+ + phosphatidylserine dioctadecanoyl <=> CO2 + phosphatidylethanolamine dioctadecanoyl  (cytosol)
   Genes: SAR11_RS03270

8. Phosphatidylglycerol synthase (n-C18:0), EC 2.7.8.5
   Glycerol-3-phosphate + CDP-1,2-dioctadecanoylglycerol <=> CMP + Phosphatidylglycerophosphate dioctadecanoyl  (cytosol)
   Genes: pgsA [SAR11_RS00435]

9. phosphatidylglycerol phosphate phosphatase (n-C18:0), EC 3.1.3.27
   H2O + Phosphatidylglycerophosphate dioctadecanoyl => Phosphate + H+ + Phosphatidylglycerol dioctadecanoyl  (cytosol)
   Genes: SAR11_RS04725

10. glycerol-3-phosphate acyltransferase (C12:0), EC 2.3.1.15
   Glycerol-3-phosphate + Dodecanoyl-ACP => ACP + 1-dodecanoyl-sn-glycerol 3-phosphate  (cytosol)
   Genes: plsY [SAR11_RS05410] and plsX [SAR11_RS05185]

11. 1-tetradecanoyl-sn-glycerol 3-phosphate O-acyltransferase (n-C12:0), EC 2.3.1.51
   H+ + Dodecanoyl-ACP + 1-dodecanoyl-sn-glycerol 3-phosphate => ACP + 1,2-didodecanoyl-sn-glycerol 3-phosphate  (cytosol)
   Genes: SAR11_RS02065

12. CDP-diacylglycerol synthetase (n-C12:0), EC 2.7.7.41
   CTP + 1,2-didodecanoyl-sn-glycerol 3-phosphate <=> PPi + H+ + CDP-1,2-didodecanoylglycerol  (cytosol)
   Genes: SAR11_RS04565

13. Phosphatidylserine syntase (n-C12:0), EC 2.7.8.8
   L-Serine + CDP-1,2-didodecanoylglycerol => CMP + 2 H+ + phosphatidylserine didodecanoyl  (cytosol)
   Genes: pssA [SAR11_RS03275]

14. Phosphatidylserine decarboxylase (n-C12:0), EC 4.1.1.65
   2 H+ + phosphatidylserine didodecanoyl <=> CO2 + phosphatidylethanolamine didodecanoyl  (cytosol)
   Genes: SAR11_RS03270

15. Phosphatidylglycerol synthase (n-C12:0), EC 2.7.8.5
   Glycerol-3-phosphate + CDP-1,2-didodecanoylglycerol <=> CMP + Phosphatidylglycerophosphate didodecanoyl  (cytosol)
   Genes: pgsA [SAR11_RS00435]

16. phosphatidylglycerol phosphate phosphatase (n-C14:0), EC 3.1.3.27
   H2O + Phosphatidylglycerophosphate didodecanoyl => Phosphate + H+ + Phosphatidylglycerol didodecanoyl  (cytosol)
   Genes: SAR11_RS04725

17. glycerol-3-phosphate acyltransferase (C14:0), EC 2.3.1.15
   Glycerol-3-phosphate + Myristoyl-ACP => ACP + 1-tetradecanoyl-sn-glycerol 3-phosphate  (cytosol)
   Genes: plsY [SAR11_RS05410] and plsX [SAR11_RS05185]

18. 1-tetradecanoyl-sn-glycerol 3-phosphate O-acyltransferase (n-C14:0), EC 2.3.1.51
   H+ + Myristoyl-ACP + 1-tetradecanoyl-sn-glycerol 3-phosphate => ACP + 1,2-ditetradecanoyl-sn-glycerol 3-phosphate  (cytosol)
   Genes: SAR11_RS02065

19. CDP-diacylglycerol synthetase (n-C14:0), EC 2.7.7.41
   CTP + 1,2-ditetradecanoyl-sn-glycerol 3-phosphate <=> PPi + H+ + CDP-1,2-ditetradecanoylglycerol  (cytosol)
   Genes: SAR11_RS04565

20. Phosphatidylserine syntase (n-C14:0), EC 2.7.8.8
   L-Serine + CDP-1,2-ditetradecanoylglycerol => CMP + 2 H+ + phosphatidylserine ditetradecanoyl  (cytosol)
   Genes: pssA [SAR11_RS03275]

21. Phosphatidylserine decarboxylase (n-C14:0), EC 4.1.1.65
   2 H+ + phosphatidylserine ditetradecanoyl <=> CO2 + phosphatidylethanolamine ditetradecanoyl  (cytosol)
   Genes: SAR11_RS03270

22. Phosphatidylglycerol synthase (n-C14:0), EC 2.7.8.5
   Glycerol-3-phosphate + CDP-1,2-ditetradecanoylglycerol <=> CMP + Phosphatidylglycerophosphate ditetradecanoyl  (cytosol)
   Genes: pgsA [SAR11_RS00435]

23. phosphatidylglycerol phosphate phosphatase (n-C14:0), EC 3.1.3.27
   H2O + Phosphatidylglycerophosphate ditetradecanoyl => Phosphate + H+ + Phosphatidylglycerol ditetradecanoyl  (cytosol)
   Genes: SAR11_RS04725

24. glycerol-3-phosphate acyltransferase (C18:1), EC 2.3.1.15
   2 H+ + Glycerol-3-phosphate + Octadecenoyl-ACP => ACP + 1-octadec-11-enoyl-sn-glycerol 3-phosphate  (cytosol)
   Genes: plsY [SAR11_RS05410] and plsX [SAR11_RS05185]

25. 1-octadec-7-enoyl-sn-glycerol 3-phosphate O-acyltransferase (n-C18:1), EC 2.3.1.51
   H+ + Octadecenoyl-ACP + 1-octadec-11-enoyl-sn-glycerol 3-phosphate => ACP + 1,2-dioctadec-11-enoyl-sn-glycerol 3-phosphate  (cytosol)
   Genes: SAR11_RS02065

26. CDP-diacylglycerol synthetase (n-C18:1), EC 2.7.7.41
   CTP + 1,2-dioctadec-11-enoyl-sn-glycerol 3-phosphate <=> PPi + H+ + CDP-1,2-dioctadec-11-enoylglycerol  (cytosol)
   Genes: SAR11_RS04565

27. Phosphatidylglycerol synthase (n-C18:1), EC 2.7.8.5
   Glycerol-3-phosphate + CDP-1,2-dioctadec-11-enoylglycerol <=> CMP + Phosphatidylglycerophosphate dioctadec-11-enoyl  (cytosol)
   Genes: pgsA [SAR11_RS00435]

28. phosphatidylglycerol phosphate phosphatase (n-C18:1), EC 3.1.3.27
   H2O + Phosphatidylglycerophosphate dioctadec-11-enoyl => Phosphate + H+ + Phosphatidylglycerol dioctadec-11-enoyl  (cytosol)
   Genes: SAR11_RS04725

29. Phosphatidylserine syntase (n-C18:1), EC 2.7.8.8
   L-Serine + CDP-1,2-dioctadec-11-enoylglycerol => CMP + 2 H+ + phosphatidylserine dioctadec-11-enoyl  (cytosol)
   Genes: pssA [SAR11_RS03275]

30. Phosphatidylserine decarboxylase (n-C18:1), EC 4.1.1.65
   2 H+ + phosphatidylserine dioctadec-11-enoyl <=> CO2 + phosphatidylethanolamine dioctadec-11-enoyl  (cytosol)
   Genes: SAR11_RS03270

31. glycerol-3-phosphate acyltransferase (C14:1), EC 2.3.1.15
   2 H+ + Glycerol-3-phosphate + Tetradecenoyl-ACP => ACP + 1-tetradec-7-enoyl-sn-glycerol 3-phosphate  (cytosol)
   Genes: plsY [SAR11_RS05410] and plsX [SAR11_RS05185]

32. 1-tetradec-7-enoyl-sn-glycerol 3-phosphate O-acyltransferase (n-C14:1), EC 2.3.1.51
   H+ + Tetradecenoyl-ACP + 1-tetradec-7-enoyl-sn-glycerol 3-phosphate => ACP + 1,2-ditetradec-7-enoyl-sn-glycerol 3-phosphate  (cytosol)
   Genes: SAR11_RS02065

33. CDP-diacylglycerol synthetase (n-C14:1), EC 2.7.7.41
   CTP + 1,2-ditetradec-7-enoyl-sn-glycerol 3-phosphate <=> PPi + H+ + CDP-1,2-ditetradec-7-enoylglycerol  (cytosol)
   Genes: SAR11_RS04565

34. Phosphatidylglycerol synthase (n-C14:1), EC 2.7.8.5
   Glycerol-3-phosphate + CDP-1,2-ditetradec-7-enoylglycerol <=> CMP + Phosphatidylglycerophosphate ditetradec-7-enoyl  (cytosol)
   Genes: pgsA [SAR11_RS00435]

35. phosphatidylglycerol phosphate phosphatase (n-C14:1), EC 3.1.3.27
   H2O + Phosphatidylglycerophosphate ditetradec-7-enoyl => Phosphate + H+ + Phosphatidylglycerol ditetradec-7-enoyl  (cytosol)
   Genes: SAR11_RS04725

36. Phosphatidylserine syntase (n-C14:1), EC 2.7.8.8
   L-Serine + CDP-1,2-ditetradec-7-enoylglycerol => CMP + 2 H+ + phosphatidylserine ditetradec-7-enoyl  (cytosol)
   Genes: pssA [SAR11_RS03275]

37. Phosphatidylserine decarboxylase (n-C14:1), EC 4.1.1.65
   2 H+ + phosphatidylserine ditetradec-7-enoyl <=> CO2 + phosphatidylethanolamine ditetradec-7-enoyl  (cytosol)
   Genes: SAR11_RS03270

38. glycerol-3-phosphate acyltransferase (C16:1), EC 2.3.1.15
   2 H+ + Glycerol-3-phosphate + Hexadecenoyl-ACP => ACP + 1-hexadec-9-enoyl-sn-glycerol 3-phosphate  (cytosol)
   Genes: plsY [SAR11_RS05410] and plsX [SAR11_RS05185]

39. 1-hexadec-7-enoyl-sn-glycerol 3-phosphate O-acyltransferase (n-C16:1), EC 2.3.1.51
   H+ + Hexadecenoyl-ACP + 1-hexadec-9-enoyl-sn-glycerol 3-phosphate => ACP + 1,2-dihexadec-9-enoyl-sn-glycerol 3-phosphate  (cytosol)
   Genes: SAR11_RS02065

40. CDP-diacylglycerol synthetase (n-C16:1), EC 2.7.7.41
   CTP + 1,2-dihexadec-9-enoyl-sn-glycerol 3-phosphate <=> PPi + H+ + CDP-1,2-dihexadec-9-enoylglycerol  (cytosol)
   Genes: SAR11_RS04565

41. Phosphatidylserine syntase (n-C16:1), EC 2.7.8.8
   L-Serine + CDP-1,2-dihexadec-9-enoylglycerol => CMP + 2 H+ + phosphatidylserine dihexadec-9-enoyl  (cytosol)
   Genes: pssA [SAR11_RS03275]

42. Phosphatidylserine decarboxylase (n-C16:1), EC 4.1.1.65
   2 H+ + phosphatidylserine dihexadec-9-enoyl <=> CO2 + phosphatidylethanolamine dihexadec-9enoyl  (cytosol)
   Genes: SAR11_RS03270

43. Phosphatidylglycerol synthase (n-C16:1), EC 2.7.8.5
   Glycerol-3-phosphate + CDP-1,2-dihexadec-9-enoylglycerol <=> CMP + Phosphatidylglycerophosphate dihexadec-9-enoyl  (cytosol)
   Genes: pgsA [SAR11_RS00435]

44. phosphatidylglycerol phosphate phosphatase (n-C16:1), EC 3.1.3.27
   H2O + Phosphatidylglycerophosphate dihexadec-9-enoyl => Phosphate + H+ + Phosphatidylglycerol dihexadec-9-enoyl  (cytosol)
   Genes: SAR11_RS04725

45. glycerol-3-phosphate acyltransferase (C16:0), EC 2.3.1.15
   2 H+ + Glycerol-3-phosphate + Palmitoyl-ACP => ACP + 1-hexadecanoyl-sn-glycerol 3-phosphate  (cytosol)
   Genes: plsY [SAR11_RS05410] and plsX [SAR11_RS05185]

46. 1-hexadecanoyl-sn-glycerol 3-phosphate O-acyltransferase (n-C16:0), EC 2.3.1.51
   H+ + Palmitoyl-ACP + 1-hexadecanoyl-sn-glycerol 3-phosphate => ACP + 1,2-dihexadecanoyl-sn-glycerol 3-phosphate  (cytosol)
   Genes: SAR11_RS02065

47. CDP-diacylglycerol synthetase (n-C16:0), EC 2.7.7.41
   CTP + 1,2-dihexadecanoyl-sn-glycerol 3-phosphate <=> PPi + H+ + CDP-1,2-dihexadecanoylglycerol  (cytosol)
   Genes: SAR11_RS04565

48. Phosphatidylglycerol synthase (n-C16:0), EC 2.7.8.5
   Glycerol-3-phosphate + CDP-1,2-dihexadecanoylglycerol <=> CMP + Phosphatidylglycerophosphate dihexadecanoyl  (cytosol)
   Genes: pgsA [SAR11_RS00435]

49. phosphatidylglycerol phosphate phosphatase (n-C16:0), EC 3.1.3.27
   H2O + Phosphatidylglycerophosphate dihexadecanoyl => Phosphate + H+ + Phosphatidylglycerol dihexadecanoyl  (cytosol)
   Genes: SAR11_RS04725

50. Phosphatidylserine syntase (n-C16:0), EC 2.7.8.8
   L-Serine + CDP-1,2-dihexadecanoylglycerol => CMP + 2 H+ + phosphatidylserine dihexadecanoyl  (cytosol)
   Genes: pssA [SAR11_RS03275]

51. Phosphatidylserine decarboxylase (n-C16:0), EC 4.1.1.65
   2 H+ + phosphatidylserine dihexadecanoyl <=> CO2 + phosphatidylethanolamine dihexadecanoyl  (cytosol)
   Genes: SAR11_RS03270

Genes: SAR11_RS02065, SAR11_RS04565, pssA, SAR11_RS03270, SAR11_RS04725, SAR11_RS06480, plsY, plsX, pgsA